AMP biosynthesis via salvage pathway in Bradyrhizobium sacchari

Class: Purine metabolism. Proteins placed by automatic annotation (unreviewed entries).

Sub-pathway: AMP from ADP
Step 1 of 1: adenylate kinase (EC 2.7.4.3). Genes: adk (FBZ95_103463, A0A560K6K3)
  AMP + ATP = 2 ADP [RHEA:12973]

Sub-pathway: AMP from adenine
Step 1 of 1: adenine phosphoribosyltransferase (EC 2.4.2.7). Genes: apt (FBZ95_10819, A0A560JFP4)
  AMP + diphosphate = 5-phospho-alpha-D-ribose 1-diphosphate + adenine [RHEA:16609]
